Propanoyl-CoA degradation in Tomitella fengzijianii

Class: Metabolic intermediate metabolism. Proteins placed by automatic annotation (unreviewed entries).

Sub-pathway: succinyl-CoA from propanoyl-CoA
Step 3 of 3: methylmalonyl-CoA mutase (EC 5.4.99.2). Genes: mutA (FO059_08800, A0A516X2W8)
  (R)-methylmalonyl-CoA = succinyl-CoA [RHEA:22888]
